Malonyl-CoA biosynthesis in Candida tropicalis MYA-3404

Class: Lipid metabolism. Proteins placed by automatic annotation (unreviewed entries).

Sub-pathway: malonyl-CoA from acetyl-CoA
Step 1 of 1: biotin carboxylase (EC 6.3.4.14); acetyl-CoA carboxylase (EC 6.4.1.2). Genes: CTRG_01007 (C5M4L7)
  N(6)-biotinyl-L-lysyl-[protein] + hydrogencarbonate + ATP = N(6)-carboxybiotinyl-L-lysyl-[protein] + ADP + phosphate + H(+) [RHEA:13501]
  hydrogencarbonate + acetyl-CoA + ATP = malonyl-CoA + ADP + phosphate + H(+) [RHEA:11308]
